Organism: Marchantia polymorpha
Source: MapMan bin assignment (PLAZA 5.0)

Complex (6):
Mapoly0080s0042, Mapoly0156s0008, Mapoly0082s0050, Mapoly0009s0042, Mapoly0003s0232, Mapoly0009s0021

Recruiting (4):
Mapoly0001s0292, Mapoly0009s0085, Mapoly0068s0040, Mapoly0082s0086

MapMan bin: Vesicle trafficking > ER export trafficking > Coat protein II (COPII) coatomer machinery
Identifier: 22.1.1
Parent bin: Vesicle trafficking > ER export trafficking
Child terms with annotated genes: Vesicle trafficking > ER export trafficking > Coat protein II (COPII) coatomer machinery > coat protein complex (6); Vesicle trafficking > ER export trafficking > Coat protein II (COPII) coatomer machinery > coat protein recruiting (4)
